One subsystem of 1463165.411 (emmamglass/ProbioticsAndWomensHealth), a genome-scale metabolic model of Klebsiella quasipneumoniae: 41 reactions and 39 genes.
The model file names no subsystems; reactions are grouped by the subsystem or pathway that their identifiers have in BiGG, VMH, KEGG or MetaCyc, so a group may be only a fragment of its pathway.
Gene identifiers with a prefix, such as kqu:AVR78_13705, appear to be sequence matches in KEGG and can belong to other species.

1. Fatty-Acid Synthase, EC 2.3.1.85, 2.3.1.86, 4.2.1.58
   (R)-3-Hydroxyoctanoyl-[acyl-carrier protein] ⇌ (2E)-Octenoyl-[acp] + H2O  (cytosol)
   Genes: kqu:AVR78_13705 or kpn:KPN_00193

2. Trans Oct-2-Enoyl-[Acp] Reductase, EC 1.3.1.9, 2.3.1.86
   NAD + Octanoyl-ACP ⇌ NADH + H+ + (2E)-Octenoyl-[acp]  (cytosol)
   Genes: stk:STP_0206 or ebf:D782_2849 or kqu:AVR78_15850

3. Enoyl-[Acyl-Carrier-Protein] Reductase (Nadph) (N-C8:0), EC 1.3.1.10, 1.3.1.39, 2.3.1.85
   NADPH + H+ + (2E)-Octenoyl-[acp] ⇌ NADP + Octanoyl-ACP  (cytosol)
   Genes: kqu:AVR78_15850

4. 3-oxo-decanoyl-[acyl-carrier protein] synthase, EC 2.3.1.179, 2.3.1.180, 2.3.1.41
   Octanoyl-ACP + Malonyl-acyl-carrierprotein- ⇌ 3-oxodecanoyl-acp + CO2 + ACP  (cytosol)
   Genes: fjo:Fjoh_4313 or kqu:AVR78_17830 or kpn:KPN_01093 or kpn:KPN_02713

5. (3R)-3-Hydroxydecanoyl-[acyl-carrier-protein]:NADP+ oxidoreductase, EC 1.1.1.100, 2.3.1.85, 2.3.1.86
   NADP + (R)-3-Hydroxydecanoyl-[acyl-carrier protein] ⇌ NADPH + H+ + 3-oxodecanoyl-acp  (cytosol)
   Genes: kba:A0U89_04040 or boh:AKI39_12260 or pbra:B5S52_03790 or mphl:MPHLCCUG_04234 or roo:G5S37_26990 or mfun:GXM21_03100 or plw:D5F53_31075 or dwd:DSCW_59070 or sgn:SGRA_2894 or ebg:FAI37_00675 or hnv:DDQ68_16150 or kpt:VK055_2301 or talb:FTW19_20795 or kur:ASO14_2273 or pig:EGT29_25455 or kpn:KPN_01091 or eclg:EC036_20200 or apt:APA01_41590 or pib:BBD41_15300

6. 3-oxo-hexanoyl-[acyl-carrier protein] synthase, EC 2.3.1.179, 2.3.1.180, 2.3.1.41
   Butyryl-ACP + Malonyl-acyl-carrierprotein- ⇌ 3-Oxohexanoyl-[acp] + CO2 + ACP  (cytosol)
   Genes: fjo:Fjoh_4313 or kqu:AVR78_17830 or kpn:KPN_01093 or kpn:KPN_02713

7. 3-Hydroxyhexanoyl-[Acyl-Carrier Protein] Reductase, EC 1.1.1.100, 2.3.1.85, 2.3.1.86
   NADP + D-3-Hydroxyhexanoyl-[acp] ⇌ NADPH + 3-Oxohexanoyl-[acp]  (cytosol)
   Genes: kba:A0U89_04040 or boh:AKI39_12260 or pbra:B5S52_03790 or mphl:MPHLCCUG_04234 or roo:G5S37_26990 or mfun:GXM21_03100 or plw:D5F53_31075 or dwd:DSCW_59070 or sgn:SGRA_2894 or ebg:FAI37_00675 or hnv:DDQ68_16150 or kpt:VK055_2301 or talb:FTW19_20795 or kur:ASO14_2273 or pig:EGT29_25455 or kpn:KPN_01091 or eclg:EC036_20200 or apt:APA01_41590 or pib:BBD41_15300

8. 3-oxoacyl-[acyl-carrier-protein] synthase, EC 2.3.1.179, 2.3.1.180, 2.3.1.41
   Myristoyl-ACP + Malonyl-acyl-carrierprotein- ⇌ 3-oxohexadecanoyl-acp + CO2 + ACP  (cytosol)
   Genes: fjo:Fjoh_4313 or kqu:AVR78_17830 or kpn:KPN_01093 or kpn:KPN_02713

9. (3R)-3-Hydroxypalmitoyl-[acyl-carrier-protein]:NADP+ oxidoreductase, EC 1.1.1.100, 2.3.1.85, 2.3.1.86
   NADP + 2 H+ + R-3-hydroxypalmitoyl-acyl-carrierprotein- ⇌ NADPH + 3-oxohexadecanoyl-acp  (cytosol)
   Genes: kba:A0U89_04040 or boh:AKI39_12260 or pbra:B5S52_03790 or mphl:MPHLCCUG_04234 or roo:G5S37_26990 or mfun:GXM21_03100 or plw:D5F53_31075 or dwd:DSCW_59070 or sgn:SGRA_2894 or ebg:FAI37_00675 or hnv:DDQ68_16150 or kpt:VK055_2301 or talb:FTW19_20795 or kur:ASO14_2273 or pig:EGT29_25455 or kpn:KPN_01091 or eclg:EC036_20200 or apt:APA01_41590 or pib:BBD41_15300

10. Beta-Ketoacyl-Acp Synthetase, EC 2.3.1.179, 2.3.1.180, 2.3.1.41
   Dodecanoyl-ACP + Malonyl-acyl-carrierprotein- ⇌ 3-oxotetradecanoyl-acp + CO2 + ACP  (cytosol)
   Genes: fjo:Fjoh_4313 or kqu:AVR78_17830 or kpn:KPN_01093 or kpn:KPN_02713

11. 3-Oxo-Meristoyl-[Acyl-Carrier Protein] Reductase, EC 1.1.1.100, 2.3.1.85, 2.3.1.86
   NADP + HMA ⇌ NADPH + 3-oxotetradecanoyl-acp  (cytosol)
   Genes: kba:A0U89_04040 or boh:AKI39_12260 or pbra:B5S52_03790 or mphl:MPHLCCUG_04234 or roo:G5S37_26990 or mfun:GXM21_03100 or plw:D5F53_31075 or dwd:DSCW_59070 or sgn:SGRA_2894 or ebg:FAI37_00675 or hnv:DDQ68_16150 or kpt:VK055_2301 or talb:FTW19_20795 or kur:ASO14_2273 or pig:EGT29_25455 or kpn:KPN_01091 or eclg:EC036_20200 or apt:APA01_41590 or pib:BBD41_15300

12. 3-oxo-octanoyl-[acyl-carrier protein] synthase, EC 2.3.1.179, 2.3.1.180, 2.3.1.41
   Hexanoyl-ACP + H+ + Malonyl-acyl-carrierprotein- ⇌ 3-oxooctanoyl-acp + CO2 + ACP  (cytosol)
   Genes: fjo:Fjoh_4313 or kqu:AVR78_17830 or kpn:KPN_01093 or kpn:KPN_02713

13. (3R)-3-Hydroxyoctanoyl-[acyl-carrier-protein]:NADP+ oxidoreductase, EC 1.1.1.100, 2.3.1.85, 2.3.1.86
   NADP + (R)-3-Hydroxyoctanoyl-[acyl-carrier protein] ⇌ NADPH + H+ + 3-oxooctanoyl-acp  (cytosol)
   Genes: kba:A0U89_04040 or boh:AKI39_12260 or pbra:B5S52_03790 or mphl:MPHLCCUG_04234 or roo:G5S37_26990 or mfun:GXM21_03100 or plw:D5F53_31075 or dwd:DSCW_59070 or sgn:SGRA_2894 or ebg:FAI37_00675 or hnv:DDQ68_16150 or kpt:VK055_2301 or talb:FTW19_20795 or kur:ASO14_2273 or pig:EGT29_25455 or kpn:KPN_01091 or eclg:EC036_20200 or apt:APA01_41590 or pib:BBD41_15300

14. Acetoacetyl-[Acyl-Carrier Protein] Synthase, EC 2.3.1.179, 2.3.1.180, 2.3.1.41
   Acetyl-ACP + Malonyl-acyl-carrierprotein- ⇌ Acetoacetyl-ACP + CO2 + ACP  (cytosol)
   Genes: fjo:Fjoh_4313 or kqu:AVR78_17830 or kpn:KPN_01093 or kpn:KPN_02713

15. (3R)-3-Hydroxybutanoyl-[acyl-carrier protein]:NADP+ oxidoreductase, EC 1.1.1.100, 2.3.1.85, 2.3.1.86
   NADP + (R)-3-Hydroxybutanoyl-[acyl-carrier protein] ⇌ NADPH + Acetoacetyl-ACP  (cytosol)
   Genes: kba:A0U89_04040 or boh:AKI39_12260 or pbra:B5S52_03790 or mphl:MPHLCCUG_04234 or roo:G5S37_26990 or mfun:GXM21_03100 or plw:D5F53_31075 or dwd:DSCW_59070 or sgn:SGRA_2894 or ebg:FAI37_00675 or hnv:DDQ68_16150 or kpt:VK055_2301 or talb:FTW19_20795 or kur:ASO14_2273 or pig:EGT29_25455 or kpn:KPN_01091 or eclg:EC036_20200 or apt:APA01_41590 or pib:BBD41_15300

16. 3-oxo-dodecanoyl-[acyl-carrier protein] synthase, EC 2.3.1.179, 2.3.1.180, 2.3.1.41
   Decanoyl-ACP + Malonyl-acyl-carrierprotein- ⇌ 3-oxododecanoyl-acp + CO2 + ACP  (cytosol)
   Genes: fjo:Fjoh_4313 or kqu:AVR78_17830 or kpn:KPN_01093 or kpn:KPN_02713

17. 3-Oxo-Dodecanoyl-[Acyl-Carrier Protein] Reductase, EC 1.1.1.100, 2.3.1.85, 2.3.1.86
   NADP + D-3-Hydroxydodecanoyl-[acp] ⇌ NADPH + 3-oxododecanoyl-acp  (cytosol)
   Genes: kba:A0U89_04040 or boh:AKI39_12260 or pbra:B5S52_03790 or mphl:MPHLCCUG_04234 or roo:G5S37_26990 or mfun:GXM21_03100 or plw:D5F53_31075 or dwd:DSCW_59070 or sgn:SGRA_2894 or ebg:FAI37_00675 or hnv:DDQ68_16150 or kpt:VK055_2301 or talb:FTW19_20795 or kur:ASO14_2273 or pig:EGT29_25455 or kpn:KPN_01091 or eclg:EC036_20200 or apt:APA01_41590 or pib:BBD41_15300

18. 3-Oxoacyl-[Acyl-Carrier-Protein] Synthase Homolog, EC 2.3.1.-, 2.3.1.179, 2.3.1.41
   hexadecanoyl-acp + H+ + Malonyl-acyl-carrierprotein- ⇌ 3-Oxostearoyl-[acp] + CO2 + ACP  (cytosol)
   Genes: fjo:Fjoh_4313 or kqu:AVR78_17830 or kpn:KPN_01093 or kpn:KPN_02713

19. FabD, EC 2.3.1.39, 2.3.1.85, 2.3.1.86
   H+ + Malonyl-CoA + ACP ⇌ CoA + Malonyl-acyl-carrierprotein-  (cytosol)
   Genes: kqu:AVR78_14495 or kqu:AVR78_16895

20. [Acyl-Carrier-Protein] Acetyltransferase
   CoA + H+ + hexadecanoyl-acp ⇌ Palmitoyl-CoA + ACP  (cytosol)

21. Fatty-Acid Synthase, EC 2.3.1.85, 2.3.1.86, 4.2.1.58
   D-3-Hydroxyhexanoyl-[acp] ⇌ (2E)-Hexenoyl-[acp] + H2O  (cytosol)
   Genes: kqu:AVR78_13705 or kpn:KPN_00193

22. Trans Hex-2-Enoyl-[Acp]-Reductase, EC 1.3.1.9, 2.3.1.86
   NAD + Hexanoyl-ACP ⇌ NADH + H+ + (2E)-Hexenoyl-[acp]  (cytosol)
   Genes: stk:STP_0206 or ebf:D782_2849 or kqu:AVR78_15850

23. Enoyl-[Acyl-Carrier-Protein] Reductase (Nadph) (N-C6:0), EC 1.3.1.10, 1.3.1.39, 2.3.1.85
   NADPH + H+ + (2E)-Hexenoyl-[acp] ⇌ NADP + Hexanoyl-ACP  (cytosol)
   Genes: kqu:AVR78_15850

24. Fatty-Acid Synthase, EC 2.3.1.85, 2.3.1.86, 4.2.1.58
   (R)-3-Hydroxydecanoyl-[acyl-carrier protein] ⇌ H2O + H+ + (2E)-Decenoyl-[acp]  (cytosol)
   Genes: kqu:AVR78_13705 or kpn:KPN_00193

25. decenoyl-[acyl-carrier-protein] delta2-trans-delta3-cis-isomerase, EC 5.3.3.14
   (2E)-Decenoyl-[acp] ⇌ cis-3-Decenoyl-[acyl-carrier protein]  (cytosol)
   Genes: kqu:AVR78_13705

26. 2enoyl-acp reductase (c10:0), EC 1.3.1.9, 2.3.1.86
   NAD + Decanoyl-ACP ⇌ NADH + 2 H+ + (2E)-Decenoyl-[acp]  (cytosol)
   Genes: stk:STP_0206 or ebf:D782_2849 or kqu:AVR78_15850

27. Enoyl-[Acyl-Carrier-Protein] Reductase (Nadph) (N-C10:0), EC 1.3.1.10, 2.3.1.85
   NADPH + 2 H+ + (2E)-Decenoyl-[acp] ⇌ NADP + Decanoyl-ACP  (cytosol)
   Genes: kqu:AVR78_15850

28. Crotonoyl-[Acyl-Carrier-Protein] Hydratase, EC 4.2.1.58
   (R)-3-Hydroxybutanoyl-[acyl-carrier protein] ⇌ But-2-enoyl-[acyl-carrier protein] + H2O  (cytosol)
   Genes: kqu:AVR78_13705 or kpn:KPN_00193

29. 2enoyl-acp reductase (c4:0), EC 1.3.1.9, 2.3.1.86
   NAD + Butyryl-ACP ⇌ NADH + 2 H+ + But-2-enoyl-[acyl-carrier protein]  (cytosol)
   Genes: stk:STP_0206 or ebf:D782_2849 or kqu:AVR78_15850

30. Enoyl-[Acyl-Carrier-Protein] Reductase (Nadph) (N-C4:0), EC 1.3.1.10
   NADPH + 2 H+ + But-2-enoyl-[acyl-carrier protein] ⇌ NADP + Butyryl-ACP  (cytosol)
   Genes: kqu:AVR78_15850

31. Fatty-Acid Synthase, EC 2.3.1.85, 2.3.1.86, 4.2.1.58
   D-3-Hydroxydodecanoyl-[acp] ⇌ (2E)-Dodecenoyl-[acp] + H2O  (cytosol)
   Genes: kqu:AVR78_13705 or kpn:KPN_00193

32. Trans Dodec-2-Enoyl-[Acp] Reductase, EC 1.3.1.9, 2.3.1.86
   NAD + Dodecanoyl-ACP ⇌ NADH + 2 H+ + (2E)-Dodecenoyl-[acp]  (cytosol)
   Genes: stk:STP_0206 or ebf:D782_2849 or kqu:AVR78_15850

33. Enoyl-[Acyl-Carrier-Protein] Reductase (Nadph) (N-C12:0), EC 1.3.1.10, 1.3.1.39, 2.3.1.85
   NADPH + 2 H+ + (2E)-Dodecenoyl-[acp] ⇌ NADP + Dodecanoyl-ACP  (cytosol)
   Genes: kqu:AVR78_15850

34. Fatty-Acid Synthase, EC 2.3.1.85, 2.3.1.86, 4.2.1.59
   HMA ⇌ (2E)-Tetradecenoyl-[acp] + H2O  (cytosol)
   Genes: kqu:AVR78_13705 or kpn:KPN_00193

35. C-acyltransferase(decarboxylating, oxoacyl- and enoyl-reducing), EC 1.3.1.9, 2.3.1.86
   NAD + Myristoyl-ACP ⇌ NADH + 2 H+ + (2E)-Tetradecenoyl-[acp]  (cytosol)
   Genes: stk:STP_0206 or ebf:D782_2849 or kqu:AVR78_15850

36. C-acyltransferase(decarboxylating, oxoacyl- and enoyl-reducing and, EC 1.3.1.10, 2.3.1.85
   NADP + Myristoyl-ACP ⇌ NADPH + 2 H+ + (2E)-Tetradecenoyl-[acp]  (cytosol)
   Genes: kqu:AVR78_15850

37. Fatty-Acid Synthase, EC 2.3.1.85, 2.3.1.86, 4.2.1.61
   R-3-hydroxypalmitoyl-acyl-carrierprotein- + 2 H+ ⇌ (2E)-Hexadecenoyl-[acp] + H2O  (cytosol)
   Genes: kqu:AVR78_13705 or kpn:KPN_00193

38. 2enoyl-acp reductase (c16:0), EC 1.3.1.9, 2.3.1.86
   NAD + hexadecanoyl-acp ⇌ NADH + H+ + (2E)-Hexadecenoyl-[acp]  (cytosol)
   Genes: stk:STP_0206 or ebf:D782_2849 or kqu:AVR78_15850

39. Hexadecanoyl-[Acyl-Carrier Protein:Malonyl-Coa, EC 1.3.1.10, 2.3.1.85
   NADPH + H+ + (2E)-Hexadecenoyl-[acp] ⇌ NADP + hexadecanoyl-acp  (cytosol)
   Genes: kqu:AVR78_15850

40. ACCOACr, EC 6.4.1.2
   ATP + Acetyl-CoA + H2CO3 → Malonyl-CoA + ADP + Phosphate + H+  (cytosol)
   Genes: kqu:AVR78_22835 or palh:B1H58_13455 or kpn:KPN_03664 or gwc:GWCH70_1839 or kqu:AVR78_09240 or kpu:KP1_4982

41. Acyl-Coenzyme A Ligase, EC 6.2.1.3
   Palmitate + ATP + CoA → Palmitoyl-CoA + PPi + AMP + H+  (cytosol)
   Genes: kpm:KPHS_33350 or bgm:CAL15_20670 or atm:ANT_28660

Subsystem: Fatty acid biosynthesis